L-arginine degradation via AST pathway in Pseudidiomarina planktonica

Class: Amino-acid degradation. Proteins placed by automatic annotation (unreviewed entries).

Sub-pathway: L-glutamate and succinate from L-arginine
Step 2 of 5: N-succinylarginine dihydrolase (EC 3.5.3.23). Genes: astB (SAMN06297229_0830, A0A1Y6EQM9)
  N(2)-succinyl-L-arginine + 2 H2O + 2 H(+) = N(2)-succinyl-L-ornithine + 2 NH4(+) + CO2 [RHEA:19533]
Step 4 of 5: succinylglutamate-semialdehyde dehydrogenase (EC 1.2.1.71). Genes: astD (SAMN06297229_2005, A0A1Y6G2J8)
  N-succinyl-L-glutamate 5-semialdehyde + NAD(+) + H2O = N-succinyl-L-glutamate + NADH + 2 H(+) [RHEA:10812]
Step 5 of 5: succinylglutamate desuccinylase (EC 3.5.1.96). Genes: astE (SAMN06297229_1565, A0A1Y6EV34)
  N-succinyl-L-glutamate + H2O = L-glutamate + succinate [RHEA:15169]
